beta-Alanine metabolism in Achromobacter mucicolens
Subsystem of 1389922.10 (emmamglass/ProbioticsAndWomensHealth), a genome-scale metabolic model of Achromobacter mucicolens. It holds 10 reactions and 46 genes.
The model file names no subsystems; reactions are grouped by the subsystem or pathway that their identifiers have in BiGG, VMH, KEGG or MetaCyc, so a group may be only a fragment of its pathway.
The model names genes by KEGG entries, such as adt:APT56_02310. These are probably homologs, not this organism's own genes.

1. 3-Hydroxypropionyl-CoA hydro-lyase (rxn32064_c), EC 4.2.1.116, 4.2.1.17
   3-Hydroxypropanoyl-CoA <-> Acrylyl-CoA + H2O  (cytosol)
   Genes: adt:APT56_02310 or ais:BUW96_21275 or achb:DVB37_18355 or achb:DVB37_24445 or dex:HWD60_13890 or lyg:C1N55_15560 or axy:AXYL_04498 or achb:DVB37_01735 or bof:FQV39_29890 or serm:CLM71_14985 or bhz:ACR54_00600 or asw:CVS48_23380 or axy:AXYL_04413 or mcht:MCHIJ_42380

2. Propanoyl-Coa:(Acceptor) 2,3-Oxidoreductase (rxn32155_c), EC 1.3.99.3
   Acrylyl-CoA + FADH2 -> FAD + Propionyl-CoA  (cytosol)
   Genes: gor:KTR9_2786 or axy:AXYL_05836 or rme:Rmet_5357 or achb:DVB37_04115 or hyn:F9K07_22795 or adt:APT56_07450 or fal:FRAAL3504 or rpb:RPB_1238 or fil:BN1229_v1_0112 or rpa:RPA1710 or rpc:RPC_2197 or boz:DBV39_08730 or asw:CVS48_03415 or achb:DVB37_10645 or ais:BUW96_11285 or rop:ROP_26640 or ais:BUW96_06740

3. Malonyl-CoA Decarboxylase (rxn32740_c), EC 4.1.1.9
   H+ + Malonyl-CoA -> CO2 + Acetyl-CoA  (cytosol)
   Genes: ais:BUW96_11220 or sme:SMa0151

4. 3-Oxopropanoate:NAD+ oxidoreductase (decarboxylating, (rxn23817_c), EC 1.2.1.18, 1.2.1.27
   NAD + CoA + 3-Oxopropanoate <-> NADH + CO2 + Acetyl-CoA  (cytosol)
   Genes: achb:DVB37_24165 or achb:DVB37_06115 or ais:BUW96_20465 or amq:AMETH_3894

5. 3-Oxopropanoate:NADP+ oxidoreductase (decarboxylating, (rxn37807_c), EC 1.2.1.18
   NADP + CoA + 3-Oxopropanoate <-> NADPH + CO2 + Acetyl-CoA  (cytosol)
   Genes: achb:DVB37_24165 or achb:DVB37_06115 or ais:BUW96_20465 or amq:AMETH_3894

6. L-Aspartate 1-Carboxy-Lyase (Beta-Alanine-Forming) (rxn00346_c), EC 4.1.1.11, 4.1.1.15
   L-Aspartate + H+ -> beta-Alanine + CO2  (cytosol)
   Genes: asw:CVS48_14545

7. Beta-Alanine--Pyruvate Aminotransferase (rxn32234_c), EC 2.6.1.18
   L-Alanine + 3-Oxopropanoate <-> Pyruvate + beta-Alanine  (cytosol)
   Genes: axy:AXYL_05624

8. 3-aminopropanal:NAD+ oxidoreductase (rxn31895_c), EC 1.2.1.-, 1.2.1.19, 1.2.1.3
   3-Aminopropanal + H2O + NAD <-> NADH + 2 H+ + beta-Alanine  (cytosol)
   Genes: axo:NH44784_063311 or asw:CVS48_10235 or sld:T261_0279 or ais:BUW96_03155

9. 3-Aminopropanoate:2-oxoglutarate aminotransferase (rxn28267_c), EC 2.6.1.19, 2.6.1.55
   2-Oxoglutarate + beta-Alanine <-> L-Glutamate + 3-Oxopropanoate  (cytosol)
   Genes: bhz:ACR54_00921 or axn:AX27061_4326

10. Pantoate:Beta-Alanine Ligase (Amp-Forming) (rxn35352_c), EC 6.3.2.1
   ATP + beta-Alanine + Pantoate -> PPi + AMP + 2 H+ + PAN  (cytosol)
   Genes: adt:APT56_02890